beta-Alanine metabolism - Cryobacterium sp. LW097
KEGG pathway cry00410
Organism: Cryobacterium sp. LW097 (Prokaryotes > Bacteria > Actinomycetota > Cryobacterium)
Projected from a reference pathway through KEGG orthologs, so not all of it need apply to this organism.
Class: Metabolism > Metabolism of other amino acids

Reactions:
* Propanoyl-CoA <=> Propenoyl-CoA. Propanoyl-CoA + Oxygen <=> Propenoyl-CoA + Hydrogen peroxide (R12356, EC 1.3.3.6). Catalysed by acyl-CoA oxidase: B7495_15385.
* 3-Oxopropanoate => Acetyl-CoA. 3-Oxopropanoate + CoA + NAD+ <=> Acetyl-CoA + CO2 + NADH + H+ (R00705, EC 1.2.1.18, 1.2.1.27). Catalysed by malonate-semialdehyde dehydrogenase (acetylating) / methylmalonate-semialdehyde dehydrogenase: mmsA (B7495_15900).
* 3-Oxopropanoate => Acetyl-CoA. 3-Oxopropanoate + CoA + NADP+ <=> Acetyl-CoA + CO2 + NADPH + H+ (R00706, EC 1.2.1.18). Catalysed by malonate-semialdehyde dehydrogenase (acetylating) / methylmalonate-semialdehyde dehydrogenase: mmsA.
* beta-Alanine <=> 3-Oxopropanoate. beta-Alanine + 2-Oxoglutarate <=> 3-Oxopropanoate + L-Glutamate (R00908, EC 2.6.1.19, 2.6.1.55). Catalysed by 4-aminobutyrate aminotransferase / (S)-3-amino-2-methylpropionate transaminase / 5-aminovalerate transaminase: gabT (B7495_04270), B7495_04280; taurine---2-oxoglutarate transaminase: B7495_15905.
* beta-Alanine => Pantothenate. ATP + (R)-Pantoate + beta-Alanine <=> AMP + Diphosphate + Pantothenate (R02473, EC 6.3.2.1). Catalysed by pantoate--beta-alanine ligase: B7495_15120.
* L-Aspartate => beta-Alanine. L-Aspartate <=> beta-Alanine + CO2 (R00489, EC 4.1.1.11, 4.1.1.15). Catalysed by aspartate 1-decarboxylase: B7495_00340; glutamate decarboxylase: B7495_06995.
* 5,6-Dihydrouracil <=> 3-Ureidopropionate. 5,6-Dihydrouracil + H2O <=> 3-Ureidopropionate (R02269, EC 3.5.2.2). Catalysed by dihydropyrimidinase: hydA (B7495_15935).
* 3-Ureidopropionate <=> beta-Alanine. 3-Ureidopropionate + H2O <=> beta-Alanine + CO2 + Ammonia (R00905, EC 3.5.1.6). Catalysed by beta-ureidopropionase: B7495_15940; beta-ureidopropionase / N-carbamoyl-L-amino-acid hydrolase: B7495_00275.
* 3-Aminopropanal => beta-Alanine. 3-Aminopropanal + NAD+ + H2O <=> beta-Alanine + NADH + H+ (R00904, EC 1.2.1.3). Catalysed by aldehyde dehydrogenase (NAD+): B7495_14240.
* 4-Aminobutyraldehyde => 4-Aminobutanoate. 4-Aminobutyraldehyde + NAD+ + H2O <=> 4-Aminobutanoate + NADH + H+ (R02549, EC 1.2.1.3). Catalysed by aldehyde dehydrogenase (NAD+): B7495_14240.
* 1,3-Diaminopropane => 3-Aminopropanal. 1,3-Diaminopropane + Oxygen + H2O <=> 3-Aminopropanal + Ammonia + Hydrogen peroxide (R03139, EC 1.4.3.21). Catalysed by primary-amine oxidase: B7495_16660.
